# Mycolicibacterium chitae NCTC10485

Carbohydrate-active enzymes of this genome, by CAZy family (locus or protein name [GenBank protein]).
Taxonomy ID: 1792
Lineage: cellular organisms; Bacteria; Bacillati; Actinomycetota; Actinomycetes; Mycobacteriales; Mycobacteriaceae; Mycolicibacterium
Glycoside Hydrolases (GH) in 34 proteins; GlycosylTransferases (GT) in 39 proteins; Carbohydrate Esterases (CE) in 17 proteins; Carbohydrate-Binding Modules (CBM) in 6 proteins

GH3 (1): NCTC10485_04414 (YbbD) [VEG50097.1]
GH6 (1): NCTC10485_05031 (CelA) [VEG50711.1]
GH13 (6): NCTC10485_04748 (TreS) [VEG50430.1]; NCTC10485_01256 (MalL) (fragment) [VEG46762.1]; NCTC10485_02290 (NplT) [VEG47997.1]; NCTC10485_01319 (GlgE) [VEG46877.1]; NCTC10485_01257 (DexB) (fragment) [VEG46764.1]; NCTC10485_02557 (TreY) [VEG48263.1]
GH15 (1): NCTC10485_01639 [VEG47361.1]
GH16 (4): NCTC10485_02663 (Bgla_2) [VEG48369.1]; NCTC10485_03333 (Bgla_4) [VEG49029.1]; NCTC10485_02669 (Bgla_3) [VEG48375.1]; NCTC10485_02603 (Bgla_1) [VEG48309.1]
GH57 (1): NCTC10485_03117 [VEG48815.1]
GH63 (1): NCTC10485_05188 [VEG50868.1]
GH65 (1): NCTC10485_04605 (KojP) [VEG50287.1]
GH76 (1): NCTC10485_04251 [VEG49937.1]
GH77 (1): NCTC10485_02229 (MalQ) [VEG47937.1]
GH79 (1): NCTC10485_04838 [VEG50520.1]
GH178 (1): NCTC10485_02466 [VEG48173.1]
GH183 (4): NCTC10485_04883 [VEG50565.1]; NCTC10485_01849 [VEG47568.1]; NCTC10485_04598 [VEG50280.1]; NCTC10485_00268 [VEG44735.1]
GHnc (6): NCTC10485_01176 [VEG46602.1]; NCTC10485_00918 [VEG46082.1]; NCTC10485_03277 [VEG48973.1]; NCTC10485_01595 [VEG47317.1]; NCTC10485_02311 [VEG48018.1]; NCTC10485_05101 [VEG50781.1]
GT1 (5): NCTC10485_04922 [VEG50604.1]; NCTC10485_02914 (Cyab_4) [VEG48615.1]; NCTC10485_04914 (fragment) [VEG50596.1]; NCTC10485_02892 (CrtX) [VEG48593.1]; NCTC10485_04885 (OleD) [VEG50567.1]
GT2 (8): NCTC10485_03507 (WbbL) [VEG49200.1]; NCTC10485_02664 (Icaa_1) [VEG48370.1]; NCTC10485_02661 (Grih_1) [VEG48367.1]; NCTC10485_03836 (Icaa_2) [VEG49528.1]; NCTC10485_02479 (Arnc_1) [VEG48186.1]; NCTC10485_00133 (Glft2) [VEG44343.1]; NCTC10485_02658 (Arnc_2) [VEG48364.1]; NCTC10485_00173 (Glft1) [VEG44468.1]
GT4 (9): NCTC10485_02786 (PimA) [VEG48492.1]; NCTC10485_01163 (GlgA) [VEG46576.1]; NCTC10485_03998 (MgtA) [VEG49686.1]; NCTC10485_02305 (PimC) [VEG48012.1]; NCTC10485_03118 [VEG48816.1]; NCTC10485_04070 (MshA) [VEG49758.1]; NCTC10485_01942 (Pimb_1) [VEG47659.1]; NCTC10485_04423 [VEG50106.1]; NCTC10485_02464 (Pimb_2) [VEG48171.1]
GT20 (1): NCTC10485_00524 (OtsA) [VEG45312.1]
GT28 (1): NCTC10485_01970 (MurG) [VEG47685.1]
GT35 (1): NCTC10485_01320 (GlgP) [VEG46879.1]
GT39 (1): NCTC10485_00888 [VEG46022.1]
GT51 (3): NCTC10485_01811 (Pon1_2) [VEG47530.1]; NCTC10485_00313 (Pon1_1) [VEG44868.1]; NCTC10485_05177 (PonA) [VEG50857.1]
GT53 (3): NCTC10485_00153 (Embc_2) [VEG44406.1]; NCTC10485_00152 (Embc_1) [VEG44403.1]; NCTC10485_00156 (Embc_3) [VEG44416.1]
GT81 (1): NCTC10485_01159 [VEG46567.1]
GT85 (1): NCTC10485_00157 (AftA) (fragment) [VEG44420.1]
GT87 (2): NCTC10485_01949 [VEG47666.1]; NCTC10485_01108 (PimE) (fragment) [VEG46464.1]
GT89 (1): NCTC10485_00136 [VEG44352.1]
GT119 (2): NCTC10485_01969 (Ftsw_2) [VEG47684.1]; NCTC10485_00021 (Ftsw_1) [VEG44006.1]
CE1 (7): NCTC10485_00138 (Fbpa_2) [VEG44359.1]; NCTC10485_04681 (FbpB) [VEG50363.1]; NCTC10485_04667 (Fbpc_3) [VEG50349.1]; NCTC10485_02178 [VEG47886.1]; NCTC10485_01825 (Fbpc_1) [VEG47544.1]; NCTC10485_00137 (Fbpa_1) [VEG44356.1]; NCTC10485_00139 (Mpt51) [VEG44362.1]
CE5 (8): NCTC10485_01781 [VEG47500.1]; NCTC10485_05138 (Cut1_2) [VEG50818.1]; NCTC10485_03359 [VEG49054.1]; NCTC10485_03775 [VEG49467.1]; NCTC10485_02360 (Cut1_1) [VEG48067.1]; NCTC10485_03777 [VEG49469.1]; NCTC10485_03776 (Cut4) [VEG49468.1]; NCTC10485_00951 [VEG46147.1]
CE14 (2): NCTC10485_01010 (McA) [VEG46268.1]; NCTC10485_01128 (MshB) [VEG46504.1]
CBM48+GH13 (4): NCTC10485_02558 (TreZ) [VEG48264.1]; NCTC10485_02556 (Glgx_1) [VEG48262.1]; NCTC10485_01318 (GlgB) [VEG46875.1]; NCTC10485_04580 (Glgx_2) [VEG50262.1]
CBM50 (1): NCTC10485_02236 [VEG47944.1]
CBM50+CBM50+CBM50 (1): NCTC10485_00961 [VEG46167.1]